4-aminobutanoate degradation I

Organism: Rosa multiflora
Source: RmultifloraCyc enzyme list, placed on PMN pathways by enzyme name (computationally predicted pathway/genome database)

Identifier: PWY-6535
Synonyms: γ-amino-butyrate shunt; GABA degradation; 4-aminobutyrate degradation I; 4-aminobutanoic acid degradation I
Pathway class: 4-Aminobutanoate Degradation
Part of: GABA shunt II
Linked pathways: 4-aminobutanoate -> putrescine degradation I -> putrescine degradation II; succinate -> TCA cycle I (prokaryotic)
Evidence in the reference record: experimental

Summary (from the reference record of this pathway):
General Background 4-aminobutanoate (GABA) is the major inhibitory neurotransmitter in the mammalian brain. Recent findings suggest that GABA has a role as a signal molecule in plants as well [PMID 15003233]. In animals and plants GABA is produced by the cytosolic enzyme glutamate decarboxylase. The most common path for GABA degradation involves transamination to succinate semialdehyde, followed by oxidation to succinate. Diiferent variants of both enzymes are known. The amino-group acceptor for the transamination can be either 2-oxoglutarate (e.g. in mammalian brain [PMID 13044808]) or pyruvate (e.g. in the plant Arabidopsis thaliana ler ). Different variants of the second enzyme, succinate semialdehyde dehydrogenase, were shown to possess different cofactor requirement, for either NAD+, NADP+, or NAD(P)+. The action of glutamate decarboxylase, γ-aminobutyrate aminotransferase and succinate semialdehyde dehydrogenase, combined, defines a short pathway known as the "GABA shunt", since it can channel glutamate into the TCA cycle I (prokaryotic), bypassing two steps of that cycle. While there is no evidence for a special role for GABA in bacteria, the capabillity to degrade it exists in many strains. GABA is present in the environment as a product of plant and animal tissue decay, and many bacteria can synthesize GABA as an intermediate in the degradation of putrescine (see putrescine degradation). The first indication for a bacterial pathway for GABA degradation was found in Pseudomonas fluorescens [PMID 13654294, 13654295]. While some organisms, like Pseudomonas fluorescens, can grow on GABA as the sole carbon and nitrogen source, others, such as Bacillus subtilis, can grow on it only as a nitrogen source [PMID 8951816, 12123465]. About This Pathway This variant of the pathway includes a 2-oxoglutarate-dependent 4-aminobutyrate transaminase and an NAD+-dependent dehydrogenase. This combination of enzymes has been documented in bacteria and animals and in some plants. The transaminase found in animals and bacteria utilizes 2-oxoglutarate (e.g. in mammalian brain [PMID 13044808]). While this form of enzyme appears to be a minor form in plants, studies of ripening tomatoes have shown that in this plant 2-oxoglutarate-dependent activity is significantly higher (4200 times) than pyruvate-dependent activity [PMID 18713763]. Regarding the hydrogenase, NAD-specific variant have been studied from many bacteria, fungi, plants and animals [PMID 6995433, 18713763, 3190233].

Reactions in order:
1. 4-aminobutanoate + 2-oxoglutarate => succinate semialdehyde + L-glutamate (EC 2.6.1.19; GABATRANSAM-RXN)
   enzyme: 4-aminobutyrate aminotransferase, encoded by RMU_SC0018730.1_G000001, RMU_SC0002187.1_G000020, RMU_SSC0000024.1_G000016
2. succinate semialdehyde + H2O + NAD+ => succinate + NADH + 2 H+ (EC 1.2.1.24; SUCCINATE-SEMIALDEHYDE-DEHYDROGENASE-RXN)
   enzyme: succinate semialdehyde dehydrogenase (NAD+), encoded by RMU_SC0023767.1_G000001

Genes (4): RMU_SC0018730.1_G000001, RMU_SC0002187.1_G000020, RMU_SSC0000024.1_G000016, RMU_SC0023767.1_G000001
